# Protein biosynthesis > ribosome biogenesis > ribosome assembly > ribosomal protein arginine N-methyltransferase (PRMT3)

Organism: Brachypodium distachyon
Source: MapMan bin assignment (PLAZA 5.0)

Genes assigned to this bin (1):
- LOC100845972 (probable protein arginine N-methyltransferase 3)

Identifier: 17.1.4.1
Parent bin: Protein biosynthesis > ribosome biogenesis > ribosome assembly
